Organism: Phyllostachys edulis
Source: MapMan bin assignment (PLAZA 5.0)

Genes assigned to this bin (16):
PH02Gene06658, PH02Gene14244, PH02Gene08442, PH02Gene36782, PH02Gene11869, PH02Gene11161, PH02Gene12166, PH02Gene11566, PH02Gene06899, PH02Gene48459, PH02Gene32214, PH02Gene35560, PH02Gene02682, PH02Gene08738, PH02Gene16103, PH02Gene06661

MapMan bin: Solute transport > carrier-mediated transport > MFS superfamily > small solute transporter (BT1)
Identifier: 24.2.2.5
Parent bin: Solute transport > carrier-mediated transport > MFS superfamily
